One subsystem of Lelliottia_amnigena_S30_bc30_testmultiplegenomes (TheMEMOLab/SalmonMicrobialGenomeAtlas_SMGA), a genome-scale metabolic model of Lelliottia amnigena: 35 reactions and 15 genes.
The model file names no subsystems; reactions are grouped by the subsystem or pathway that their identifiers have in BiGG, VMH, KEGG or MetaCyc, so a group may be only a fragment of its pathway.

reaction | equation | compartment | EC | gene rule | PMID
Acetyl CoA carbon dioxide ligase ADP forming | ATP + Bicarbonate + Acetyl-CoA => H+ + ADP + Phosphate + Malonyl CoA | cytosol | 6.4.1.2 | Lelliottia_amnigena_S30_bc30__testmultiplegenomes.RAST.CDS.1330 or Lelliottia_amnigena_S30_bc30__testmultiplegenomes.RAST.CDS.3575 | -
Malonyl CoA acyl carrier protein S malonyltransferase | H+ + Malonyl CoA + ACP <=> Coenzyme A + Malonyl-[acyl-carrier protein] | cytosol | 2.3.1.39, 2.3.1.85, 2.3.1.86 | Lelliottia_amnigena_S30_bc30__testmultiplegenomes.RAST.CDS.485 or (Lelliottia_amnigena_S30_bc30__testmultiplegenomes.RAST.CDS.488 or Lelliottia_amnigena_S30_bc30__testmultiplegenomes.RAST.CDS.487 or Lelliottia_amnigena_S30_bc30__testmultiplegenomes.RAST.CDS.2569) | -
Octanoyl acyl carrier protein malonyl acyl carrier protein C acyltransferase decarboxylating | Octanoyl-ACP (n-C8:0ACP) + Malonyl-[acyl-carrier protein] => CO2 + 3 Oxodecanoyl acyl carrier protein + ACP | cytosol | 2.3.1.179, 2.3.1.180, 2.3.1.41 | Lelliottia_amnigena_S30_bc30__testmultiplegenomes.RAST.CDS.3569 or Lelliottia_amnigena_S30_bc30__testmultiplegenomes.RAST.CDS.484 | -
3R 3 Hydroxydecanoyl acyl carrier protein NADP plus oxidoreductase | Nicotinamide adenine dinucleotide phosphate + 3R 3 Hydroxydecanoyl acyl carrier protein <=> H+ + Nicotinamide adenine dinucleotide phosphate - reduced + 3 Oxodecanoyl acyl carrier protein | cytosol | 1.1.1.100, 2.3.1.85, 2.3.1.86 | Lelliottia_amnigena_S30_bc30__testmultiplegenomes.RAST.CDS.486 | -
acetyl CoA acyl carrier protein S acetyltransferase | Acetyl-CoA + ACP <=> Coenzyme A + Acetyl-ACP | cytosol | 2.3.1.179, 2.3.1.180, 2.3.1.38 | Lelliottia_amnigena_S30_bc30__testmultiplegenomes.RAST.CDS.485 | -
Acyl acyl carrier protein malonyl acyl carrier protein C acyltransferase decarboxylating | Malonyl-[acyl-carrier protein] + Acetyl-ACP => CO2 + Acetoacetyl-ACP + ACP | cytosol | 2.3.1.179, 2.3.1.180, 2.3.1.41 | Lelliottia_amnigena_S30_bc30__testmultiplegenomes.RAST.CDS.3569 or Lelliottia_amnigena_S30_bc30__testmultiplegenomes.RAST.CDS.484 | -
Acyl carrier protein acetyltransferase | H+ + Coenzyme A + Palmitoyl-ACP (n-C16:0ACP) <=> Palmitoyl-CoA (n-C16:0CoA) + ACP | cytosol | - | Lelliottia_amnigena_S30_bc30__testmultiplegenomes.RAST.CDS.2569 or Lelliottia_amnigena_S30_bc30__testmultiplegenomes.RAST.CDS.487 or Lelliottia_amnigena_S30_bc30__testmultiplegenomes.RAST.CDS.488 | -
3R 3 Hydroxybutanoyl acyl carrier protein NADP plus oxidoreductase | Nicotinamide adenine dinucleotide phosphate + 3R 3 Hydroxybutanoyl acyl carrier protein <=> Nicotinamide adenine dinucleotide phosphate - reduced + Acetoacetyl-ACP | cytosol | 1.1.1.100, 2.3.1.85, 2.3.1.86 | Lelliottia_amnigena_S30_bc30__testmultiplegenomes.RAST.CDS.486 | -
Tetradecanoyl acyl carrier protein malonyl acyl carrier protein C acyltransferase decarboxylating | Myristoyl-ACP (n-C14:0ACP) + Malonyl-[acyl-carrier protein] => CO2 + 3 Oxohexadecanoyl acp + ACP | cytosol | 2.3.1.179, 2.3.1.180, 2.3.1.41 | Lelliottia_amnigena_S30_bc30__testmultiplegenomes.RAST.CDS.3569 or Lelliottia_amnigena_S30_bc30__testmultiplegenomes.RAST.CDS.484 | -
3R 3 Hydroxypalmitoyl acyl carrier protein NADP plus oxidoreductase | Nicotinamide adenine dinucleotide phosphate + 3R 3 Hydroxypalmitoyl acyl carrier protein <=> Nicotinamide adenine dinucleotide phosphate - reduced + 3 Oxohexadecanoyl acp | cytosol | 1.1.1.100, 2.3.1.85, 2.3.1.86 | Lelliottia_amnigena_S30_bc30__testmultiplegenomes.RAST.CDS.486 | -
dodecanoyl acyl carrier protein malonyl acyl carrier protein C acyltransferase decarboxylating | Dodecanoyl-ACP (n-C12:0ACP) + Malonyl-[acyl-carrier protein] => CO2 + 3 Oxotetradecanoyl acyl carrier protein + ACP | cytosol | 2.3.1.179, 2.3.1.180, 2.3.1.41 | Lelliottia_amnigena_S30_bc30__testmultiplegenomes.RAST.CDS.3569 or Lelliottia_amnigena_S30_bc30__testmultiplegenomes.RAST.CDS.484 | -
3R 3 Hydroxytetradecanoyl acyl carrier protein NADP plus oxidoreductase | Nicotinamide adenine dinucleotide phosphate + (R)-3-Hydroxytetradecanoyl-[acyl-carrier protein] <=> Nicotinamide adenine dinucleotide phosphate - reduced + 3 Oxotetradecanoyl acyl carrier protein | cytosol | 1.1.1.100, 2.3.1.85, 2.3.1.86 | Lelliottia_amnigena_S30_bc30__testmultiplegenomes.RAST.CDS.486 | -
butyryl acyl carrier protein malonyl acyl carrier protein C acyltransferase decarboxylating | Butyryl-ACP (n-C4:0ACP) + Malonyl-[acyl-carrier protein] => CO2 + 3 Oxohexanoyl acyl carrier protein + ACP | cytosol | 2.3.1.179, 2.3.1.180, 2.3.1.41 | Lelliottia_amnigena_S30_bc30__testmultiplegenomes.RAST.CDS.3569 or Lelliottia_amnigena_S30_bc30__testmultiplegenomes.RAST.CDS.484 | -
3R 3 Hydroxyhexanoyl acyl carrier protein NADP plus oxidoreductase | Nicotinamide adenine dinucleotide phosphate + 3 Hydroxyhexanoyl acp <=> Nicotinamide adenine dinucleotide phosphate - reduced + 3 Oxohexanoyl acyl carrier protein | cytosol | 1.1.1.100, 2.3.1.85, 2.3.1.86 | Lelliottia_amnigena_S30_bc30__testmultiplegenomes.RAST.CDS.486 | -
Decanoyl acyl carrier protein malonyl acyl carrier protein C acyltransferase decarboxylating | Decanoyl-ACP (n-C10:0ACP) + Malonyl-[acyl-carrier protein] => CO2 + 3 Oxododecanoyl acyl carrier protein + ACP | cytosol | 2.3.1.179, 2.3.1.180, 2.3.1.41 | Lelliottia_amnigena_S30_bc30__testmultiplegenomes.RAST.CDS.3569 or Lelliottia_amnigena_S30_bc30__testmultiplegenomes.RAST.CDS.484 | -
3R 3 Hydroxydodecanoyl acyl carrier protein NADP plus oxidoreductase | Nicotinamide adenine dinucleotide phosphate + 3 Hydroxydodecanoyl acyl carrier protein <=> Nicotinamide adenine dinucleotide phosphate - reduced + 3 Oxododecanoyl acyl carrier protein | cytosol | 1.1.1.100, 2.3.1.85, 2.3.1.86 | Lelliottia_amnigena_S30_bc30__testmultiplegenomes.RAST.CDS.486 | -
hexanoyl acyl carrier protein malonyl acyl carrier protein C acyltransferase decarboxylating | H+ + Hexanoyl-ACP (n-C6:0ACP) + Malonyl-[acyl-carrier protein] => CO2 + 3 Oxooctanoyl acyl carrier protein + ACP | cytosol | 2.3.1.179, 2.3.1.180, 2.3.1.41 | Lelliottia_amnigena_S30_bc30__testmultiplegenomes.RAST.CDS.3569 or Lelliottia_amnigena_S30_bc30__testmultiplegenomes.RAST.CDS.484 | -
3R 3 Hydroxyoctanoyl acyl carrier protein NADP plus oxidoreductase | Nicotinamide adenine dinucleotide phosphate + 3 Hydroxyoctanoyl acyl carrier protein <=> H+ + Nicotinamide adenine dinucleotide phosphate - reduced + 3 Oxooctanoyl acyl carrier protein | cytosol | 1.1.1.100, 2.3.1.85, 2.3.1.86 | Lelliottia_amnigena_S30_bc30__testmultiplegenomes.RAST.CDS.486 | -
FabH | Acetyl-CoA + Malonyl-[acyl-carrier protein] => CO2 + Coenzyme A + Acetoacetyl-ACP | cytosol | 2.3.1.180 | Lelliottia_amnigena_S30_bc30__testmultiplegenomes.RAST.CDS.489 | -
Palmitate CoA ligase AMP forming | ATP + Coenzyme A + Hexadecanoate (n-C16:0) => H+ + Diphosphate + AMP + Palmitoyl-CoA (n-C16:0CoA) | cytosol | 6.2.1.3 | Lelliottia_amnigena_S30_bc30__testmultiplegenomes.RAST.CDS.4168 or Lelliottia_amnigena_S30_bc30__testmultiplegenomes.RAST.CDS.190 | -
3R 3 Hydroxybutanoyl acyl carrier protein hydro lyase | 3R 3 Hydroxybutanoyl acyl carrier protein <=> H2O + But-2-enoyl-[acyl-carrier protein] | cytosol | 4.2.1.58 | Lelliottia_amnigena_S30_bc30__testmultiplegenomes.RAST.CDS.1335 or Lelliottia_amnigena_S30_bc30__testmultiplegenomes.RAST.CDS.629 | -
Butyryl acyl carrier protein malonyl CoA C acyltransferasedecarboxylating oxoacyl and enoyl reducing | 2 H+ + Nicotinamide adenine dinucleotide - reduced + But-2-enoyl-[acyl-carrier protein] => Nicotinamide adenine dinucleotide + Butyryl-ACP (n-C4:0ACP) | cytosol | 1.3.1.9, 2.3.1.86 | Lelliottia_amnigena_S30_bc30__testmultiplegenomes.RAST.CDS.4371 | -
3R 3 Hydroxybutanoyl acyl carrier protein hydro lyase | 3 Hydroxyhexanoyl acp <=> H2O + Trans Hex 2 enoyl acp | cytosol | 2.3.1.85, 2.3.1.86, 4.2.1.58 | Lelliottia_amnigena_S30_bc30__testmultiplegenomes.RAST.CDS.1335 or Lelliottia_amnigena_S30_bc30__testmultiplegenomes.RAST.CDS.629 | -
Hexanoyl acyl carrier protein malonyl CoA C acyltransferasedecarboxylating oxoacyl and enoyl reducing | H+ + Nicotinamide adenine dinucleotide - reduced + Trans Hex 2 enoyl acp => Nicotinamide adenine dinucleotide + Hexanoyl-ACP (n-C6:0ACP) | cytosol | 1.3.1.9, 2.3.1.86 | Lelliottia_amnigena_S30_bc30__testmultiplegenomes.RAST.CDS.4371 | -
3R 3 Hydroxybutanoyl acyl carrier protein hydro lyase | 3 Hydroxydodecanoyl acyl carrier protein <=> H2O + Trans Dodec 2 enoyl acyl carrier protein | cytosol | 2.3.1.85, 2.3.1.86, 4.2.1.58 | Lelliottia_amnigena_S30_bc30__testmultiplegenomes.RAST.CDS.1335 or Lelliottia_amnigena_S30_bc30__testmultiplegenomes.RAST.CDS.629 | -
Dodecanoyl acyl carrier protein malonyl CoA C acyltransferasedecarboxylating oxoacyl and enoyl reducing | 2 H+ + Nicotinamide adenine dinucleotide - reduced + Trans Dodec 2 enoyl acyl carrier protein => Nicotinamide adenine dinucleotide + Dodecanoyl-ACP (n-C12:0ACP) | cytosol | 1.3.1.9, 2.3.1.86 | Lelliottia_amnigena_S30_bc30__testmultiplegenomes.RAST.CDS.4371 | -
3R 3 Hydroxypalmitoyl acyl carrier protein hydro lyase | 3R 3 Hydroxypalmitoyl acyl carrier protein <=> H2O + Trans-Hexadec-2-enoyl-[acyl-carrier protein] | cytosol | 2.3.1.85, 2.3.1.86, 4.2.1.61 | Lelliottia_amnigena_S30_bc30__testmultiplegenomes.RAST.CDS.1335 or Lelliottia_amnigena_S30_bc30__testmultiplegenomes.RAST.CDS.629 | -
Hexadecanoyl acyl carrier protein malonyl CoA C acyltransferasedecarboxylating oxoacyl and enoyl reducing | H+ + Nicotinamide adenine dinucleotide - reduced + Trans-Hexadec-2-enoyl-[acyl-carrier protein] => Nicotinamide adenine dinucleotide + Palmitoyl-ACP (n-C16:0ACP) | cytosol | 1.3.1.9, 2.3.1.86 | Lelliottia_amnigena_S30_bc30__testmultiplegenomes.RAST.CDS.4371 | -
3R 3 Hydroxybutanoyl acyl carrier protein hydro lyase | 3R 3 Hydroxydecanoyl acyl carrier protein <=> H2O + H+ + Trans Dec 2 enoyl acyl carrier protein | cytosol | 2.3.1.85, 2.3.1.86, 4.2.1.58 | Lelliottia_amnigena_S30_bc30__testmultiplegenomes.RAST.CDS.629 | -
Decanoyl acyl carrier protein malonyl CoA C acyltransferasedecarboxylating oxoacyl and enoyl reducing | 2 H+ + Nicotinamide adenine dinucleotide - reduced + Trans Dec 2 enoyl acyl carrier protein => Nicotinamide adenine dinucleotide + Decanoyl-ACP (n-C10:0ACP) | cytosol | 1.3.1.9, 2.3.1.86 | Lelliottia_amnigena_S30_bc30__testmultiplegenomes.RAST.CDS.4371 | -
decenoyl acyl carrier protein delta2 trans delta3 cis isomerase | Trans Dec 2 enoyl acyl carrier protein <=> cis-3-Decenoyl-[acyl-carrier protein] | cytosol | 5.3.3.14 | Lelliottia_amnigena_S30_bc30__testmultiplegenomes.RAST.CDS.629 or Lelliottia_amnigena_S30_bc30__testmultiplegenomes.RAST.CDS.629 | -
3R 3 Hydroxybutanoyl acyl carrier protein hydro lyase | 3 Hydroxyoctanoyl acyl carrier protein <=> H2O + Trans Oct 2 enoyl acp | cytosol | 2.3.1.85, 2.3.1.86, 4.2.1.58 | Lelliottia_amnigena_S30_bc30__testmultiplegenomes.RAST.CDS.1335 or Lelliottia_amnigena_S30_bc30__testmultiplegenomes.RAST.CDS.629 | -
Octanoyl acyl carrier protein malonyl CoA C acyltransferasedecarboxylating oxoacyl and enoyl reducing | H+ + Nicotinamide adenine dinucleotide - reduced + Trans Oct 2 enoyl acp => Nicotinamide adenine dinucleotide + Octanoyl-ACP (n-C8:0ACP) | cytosol | 1.3.1.9, 2.3.1.86 | Lelliottia_amnigena_S30_bc30__testmultiplegenomes.RAST.CDS.4371 | -
3R 3 Hydroxypalmitoyl acyl carrier protein hydro lyase | (R)-3-Hydroxytetradecanoyl-[acyl-carrier protein] <=> H2O + Trans-Tetradec-2-enoyl-[acyl-carrier protein] | cytosol | 2.3.1.85, 2.3.1.86, 4.2.1.59 | Lelliottia_amnigena_S30_bc30__testmultiplegenomes.RAST.CDS.629 | -
Tetradecanoyl acyl carrier protein malonyl CoA C acyltransferasedecarboxylating oxoacyl and enoyl reducing | 2 H+ + Nicotinamide adenine dinucleotide - reduced + Trans-Tetradec-2-enoyl-[acyl-carrier protein] => Nicotinamide adenine dinucleotide + Myristoyl-ACP (n-C14:0ACP) | cytosol | 1.3.1.9, 2.3.1.86 | Lelliottia_amnigena_S30_bc30__testmultiplegenomes.RAST.CDS.4371 | -

Subsystem: Fatty acid biosynthesis